Pathway: Arachidonic acid metabolism - Portunus trituberculatus (swimming crab)
KEGG pathway ptru00590
Organism: Portunus trituberculatus (swimming crab) (Eukaryotes > Animals > other Arthropods > Crustaceans)
The steps and any description are KEGG's general ones. This genome's genes are matched to them by orthology.
Class: Metabolism > Lipid metabolism

## Reactions
  Phosphatidylcholine <=> Arachidonate. Phosphatidylcholine + H2O <=> 1-Acyl-sn-glycero-3-phosphocholine + Arachidonate (R01317, EC 3.1.1.4). Catalysed by secretory phospholipase A2: 123504026, 123506687, 123508131, 123512052, 123512403, 123513407, 123513857, 123515150; cytosolic phospholipase A2: 123502683; calcium-independent phospholipase A2: 123506734, 123514008.
  Arachidonate => Prostaglandin G2. Arachidonate + 2 Oxygen <=> Prostaglandin G2 (R01590, EC 1.14.99.1). Catalysed by prostaglandin-endoperoxide synthase 2: 123502583.
  Prostaglandin G2 => Prostaglandin H2. Prostaglandin H2 + Acceptor + H2O <=> Prostaglandin G2 + Reduced acceptor (R00073, EC 1.14.99.1). Catalysed by prostaglandin-endoperoxide synthase 2: 123502583.
  Prostaglandin F2alpha => 15-Keto-prostaglandin F2alpha. Prostaglandin F2alpha + NAD+ <=> 15-Keto-prostaglandin F2alpha + NADH + H+ (R02683, EC 1.1.1.141). Catalysed by 15-hydroxyprostaglandin dehydrogenase (NAD): 123506749.
  Prostaglandin H2 <=> Prostaglandin E2 (R02265, EC 5.3.99.3). Catalysed by microsomal prostaglandin-E synthase 2: Su(P) (123519714); cytosolic prostaglandin-E synthase: p23 (123514230).
  Prostaglandin E2 => (5Z,13E)-11alpha-Hydroxy-9,15-dioxoprost-5,13-dienoate. Prostaglandin E2 + NAD+ <=> (5Z,13E)-11alpha-Hydroxy-9,15-dioxoprost-5,13-dienoate + NADH + H+ (R02580, EC 1.1.1.141). Catalysed by 15-hydroxyprostaglandin dehydrogenase (NAD): 123506749.
  (5Z,13E)-11alpha-Hydroxy-9,15-dioxoprost-5,13-dienoate => (5Z)-11alpha-Hydroxy-9,15-dioxoprostanoate. (5Z)-11alpha-Hydroxy-9,15-dioxoprostanoate + NAD+ <=> (5Z,13E)-11alpha-Hydroxy-9,15-dioxoprost-5,13-dienoate + NADH + H+ (R04556, EC 1.3.1.48). Catalysed by prostaglandin reductase 1: 123498581, 123498636.
  (5Z,13E)-11alpha-Hydroxy-9,15-dioxoprost-5,13-dienoate => (5Z)-11alpha-Hydroxy-9,15-dioxoprostanoate. (5Z)-11alpha-Hydroxy-9,15-dioxoprostanoate + NADP+ <=> (5Z,13E)-11alpha-Hydroxy-9,15-dioxoprost-5,13-dienoate + NADPH + H+ (R04557, EC 1.3.1.48). Catalysed by prostaglandin reductase 1: 123498581, 123498636.
  Prostaglandin E2 => Prostaglandin F2alpha. Prostaglandin F2alpha + NADP+ <=> Prostaglandin E2 + NADPH + H+ (R02581, EC 1.1.1.184). Catalysed by carbonyl reductase 3: 123516517.
  Prostaglandin H2 <=> Prostaglandin D2 (R02266, EC 5.3.99.2). Catalysed by prostaglandin-H2 D-isomerase / glutathione transferase: 123499744, 123500006, 123500170, 123505572.
  Prostaglandin H2 <=> Thromboxane A2 (R02268, EC 5.3.99.5). Catalysed by thromboxane-A synthase: 123498795.
  Prostaglandin H2 => Prostaglandin F2alpha. Thioredoxin + Prostaglandin H2 <=> Thioredoxin disulfide + Prostaglandin F2alpha (R09506, EC 1.11.1.20). Catalysed by prostamide/prostaglandin F2alpha synthase: 123510753.
  15(S)-HPETE => (15S)-15-Hydroxy-5,8,11-cis-13-trans-eicosatetraenoate. 2 Glutathione + 15(S)-HPETE <=> Glutathione disulfide + (15S)-15-Hydroxy-5,8,11-cis-13-trans-eicosatetraenoate + H2O (R07035, EC 1.11.1.12). Catalysed by phospholipid-hydroperoxide glutathione peroxidase: 123511450.
  15(S)-HPETE <=> 15H-11,12-EETA (R07042, EC 1.14.14.1). Catalysed by cytochrome P450 family 2 subfamily J: 123506617, 123506674.
  15H-11,12-EETA => 11,12,15-THETA. 15H-11,12-EETA + H2O <=> 11,12,15-THETA (R07044, EC 1.14.14.1). Catalysed by cytochrome P450 family 2 subfamily J: 123506617, 123506674.
  15(S)-HPETE <=> 11H-14,15-EETA (R07043, EC 1.14.14.1). Catalysed by cytochrome P450 family 2 subfamily J: 123506617, 123506674.
  11H-14,15-EETA => 11,14,15-THETA. 11H-14,15-EETA + H2O <=> 11,14,15-THETA (R07045, EC 1.14.14.1). Catalysed by cytochrome P450 family 2 subfamily J: 123506617, 123506674.
  Arachidonate => 5(S)-HPETE. Arachidonate + Oxygen <=> 5(S)-HPETE (R01595, EC 1.13.11.34). Catalysed by arachidonate 5-lipoxygenase: 123516860.
  5(S)-HPETE => Leukotriene A4. 5(S)-HPETE <=> Leukotriene A4 + H2O (R03058, EC 1.13.11.34). Catalysed by arachidonate 5-lipoxygenase: 123516860.
  Leukotriene A4 => Leukotriene B4. Leukotriene A4 + H2O <=> Leukotriene B4 (R03057, EC 3.3.2.6). Catalysed by leukotriene-A4 hydrolase: 123501811.
  Leukotriene B4 => 12-Keto-leukotriene B4. Leukotriene B4 + NAD+ <=> 12-Keto-leukotriene B4 + H+ + NADH (R03863, EC 1.3.1.48). Catalysed by prostaglandin reductase 1: 123498581, 123498636.
  Leukotriene B4 => 12-Keto-leukotriene B4. Leukotriene B4 + NADP+ <=> 12-Keto-leukotriene B4 + H+ + NADPH (R03864, EC 1.3.1.48). Catalysed by prostaglandin reductase 1: 123498581, 123498636.
  Leukotriene C4 => Leukotriene D4. Leukotriene C4 + H2O <=> Leukotriene D4 + L-Glutamate (R09875, EC 3.4.19.14). Catalysed by gamma-glutamyltranspeptidase / glutathione hydrolase / leukotriene-C4 hydrolase: 123506894.
  5(S)-HPETE => 5(S)-HETE. 2 Glutathione + 5(S)-HPETE <=> Glutathione disulfide + 5(S)-HETE + H2O (R07034, EC 1.11.1.12). Catalysed by phospholipid-hydroperoxide glutathione peroxidase: 123511450.
  12(S)-HPETE => 12(S)-HETE. 2 Glutathione + 12(S)-HPETE <=> Glutathione disulfide + 12(S)-HETE + H2O (R13043, EC 1.11.1.12). Catalysed by phospholipid-hydroperoxide glutathione peroxidase: 123511450.
  Arachidonate => 19(S)-HETE. Arachidonate + [Reduced NADPH---hemoprotein reductase] + Oxygen <=> 19(S)-HETE + [Oxidized NADPH---hemoprotein reductase] + H2O (R07046, EC 1.14.14.1). Catalysed by cytochrome P450 family 2 subfamily J: 123506617, 123506674.
  Arachidonate => 14,15-EET. Arachidonate + Oxygen + NADPH + H+ <=> 14,15-EET + NADP+ + H2O (R07048, EC 1.14.14.1). Catalysed by cytochrome P450 family 2 subfamily J: 123506617, 123506674.
  Arachidonate => 11,12-EET. Arachidonate + Oxygen + NADPH + H+ <=> 11,12-EET + NADP+ + H2O (R07050, EC 1.14.14.1). Catalysed by cytochrome P450 family 2 subfamily J: 123506617, 123506674.
  Arachidonate => 8,9-EET. Arachidonate + Oxygen + NADPH + H+ <=> 8,9-EET + NADP+ + H2O (R07051, EC 1.14.14.1). Catalysed by cytochrome P450 family 2 subfamily J: 123506617, 123506674.
  Arachidonate => 5,6-EET. Arachidonate + Oxygen + NADPH + H+ <=> 5,6-EET + NADP+ + H2O (R07052, EC 1.14.14.1). Catalysed by cytochrome P450 family 2 subfamily J: 123506617, 123506674.

## Compounds on the reference map, across all species
Phosphatidylcholine; Arachidonate; Prostaglandin H2; Prostaglandin E2; Prostaglandin F2alpha; Prostaglandin D2; Leukotriene A4; Prostaglandin I2; Leukotriene B4; Leukotriene C4; Thromboxane A2; 20-Hydroxyleukotriene E4; 15-OxoETE; (5Z)-11alpha-Hydroxy-9,15-dioxoprostanoate; (5Z,13E)-11alpha-Hydroxy-9,15-dioxoprost-5,13-dienoate; (15S)-15-Hydroxy-5,8,11-cis-13-trans-eicosatetraenoate; (5Z,13E)-9alpha-Hydroxy-11,15-dioxoprosta-5,13-dienoate; 5(S)-HETE; 8(R)-HPETE; (5Z,13E)-6,9alpha-Epoxy-11alpha-hydroxy-15-oxoprosta-5,13-dienoate; 20-OH-Leukotriene B4; 5(S)-HPETE; 12-Keto-leukotriene B4; 20-COOH-Leukotriene B4; Leukotriene D4; Leukotriene E4; Prostaglandin A2; Prostaglandin B2; Prostaglandin C2; Prostaglandin G2; Prostaglandin J2; Delta-12-Prostaglandin J2; 11-epi-Prostaglandin F2alpha; 15-Keto-prostaglandin F2alpha; 6-Keto-prostaglandin F1alpha; 6-Keto-prostaglandin E1; Thromboxane B2; 11-Dehydro-thromboxane B2; 12(S)-HPETE; 15(S)-HPETE; Lipoxin A4; Lipoxin B4; Leukotriene F4; 9,11,15-Trihydroxy-prosta-5,13-dien-1-oic acid; 15-Deoxy-Delta12,14-PGJ2; 5-OxoETE; 20-HETE; 19(S)-HETE; 5,6-EET; 8,9-EET; 11,12-EET; 14,15-EET; 5,6-DHET; 8,9-DHET; 11,12-DHET; 14,15-DHET; 8(S)-HETE; 12(S)-HETE; 16(R)-HETE; 9(S)-HETE; 11(R)-HETE; 15H-11,12-EETA; 11,12,15-THETA; 2,3-Dinor-8-iso prostaglandin F2alpha; 2,3-Dinor-8-iso prostaglandin F1alpha; 12-OxoETE; Hepoxilin A3; Trioxilin A3; Hepoxilin B3; Trioxilin B3; 12(R)-HPETE; 11H-14,15-EETA; 11,14,15-THETA; 5,6-Epoxytetraene; 11(R)-HPETE; 9(S)-HPETE; 12(R)-HETE; 8(S)-HPETE; 8(R)-HETE

## Related pathways
  Linoleic acid metabolism
